Organism: Cystobacter fuscus DSM 2262. Proteins placed by automatic annotation (unreviewed entries).

Sub-pathway: glutaryl-CoA from L-lysine
Step 6 of 6: dihydrolipoyllysine-residue succinyltransferase (EC 2.3.1.61). Genes: D187_000628 (S9R809)
  N(6)-[(R)-dihydrolipoyl]-L-lysyl-[protein] + succinyl-CoA = N(6)-[(R)-S(8)-succinyldihydrolipoyl]-L-lysyl-[protein] + CoA [RHEA:15213]

Pathway: L-lysine degradation via saccharopine pathway (amino-acid degradation) in Cystobacter fuscus DSM 2262.
